# Multi-process regulation > circadian clock system > core oscillator protein (LHY/CCA1)

Organism: Oropetium thomaeum
Source: MapMan bin assignment (PLAZA 5.0)

Genes assigned to this bin (1):
- Ot_Chr9_g23149

Identifier: 27.1.1
Parent bin: Multi-process regulation > circadian clock system
